Pathway: Styrene degradation - Tatumella sp. TA1
KEGG pathway tatu00643
Organism: Tatumella sp. TA1 (Prokaryotes > Bacteria > Enterobacteria > Tatumella)
Projected from a reference pathway through KEGG orthologs, so not all of it need apply to this organism.
Only part of this genome's gene assignments is listed here.
Class: Metabolism > Xenobiotics biodegradation and metabolism

## Reactions
Acrylonitrile => Acrylamide. Acrylamide <=> Acrylonitrile + H2O (R05379, EC 4.2.1.84). Catalysed by nitrile hydratase subunit alpha: nthA (EFZ10_12740); nitrile hydratase subunit beta: nthB (EFZ10_12735).
Phenylacetonitrile => 2-Phenylacetamide. Phenylacetonitrile + H2O <=> 2-Phenylacetamide (R07854, EC 4.2.1.84). Catalysed by nitrile hydratase subunit alpha: nthA; nitrile hydratase subunit beta: nthB.
